One subsystem of AGORA2 Atopobium vaginae PB189 T1 4, a genome-scale metabolic model of Atopobium vaginae PB189 T1 4, version 2.01: 5 reactions and 2 genes.

reaction | equation | compartment | EC | gene rule | PMID
Erythrose 4-phosphate dehydrogenase | D-Erythrose 4-phosphate + H2O + NAD+ ⇌ 4-Phospho-D-erythronate + 2 H+ + NADH | cytosol | 1.2.1.72 | HMPREF9248_RS00370 | -
Pyridoxine biosynthesis glutamine amidotransferase | Glyceraldehyde 3-phosphate + L-glutamine + D-ribulose 5-phosphate(2-) → L-glutamate + 3 H2O + H+ + phosphate + Pyridoxal 5-phosphate | cytosol | 2.4.2.- | - | -
Pyridoxamine Kinase | ATP + Pyridoxamine → ADP + H+ + Pyridoxamine 5-phosphate | cytosol | 2.7.1.35 | HMPREF9248_RS00505 | -
Pyridoxal Kinase | ATP + Pyridoxal → ADP + H+ + Pyridoxal 5-phosphate | cytosol | 2.7.1.35 | HMPREF9248_RS00505 | -
Pyridoxine Kinase | ATP + Pyridoxine → ADP + H+ + Pyridoxine 5-phosphate | cytosol | 2.7.1.35 | HMPREF9248_RS00505 | -

Subsystem: Vitamin B6 metabolism